Pathway: Vancomycin resistance - Neisseria musculi
KEGG pathway nmus01502
Organism: Neisseria musculi (Prokaryotes > Bacteria > Betaproteobacteria > Neisseria)
The steps and any description are KEGG's general ones. This genome's genes are matched to them by orthology.
Class: Human Diseases > Drug resistance: antimicrobial

Genes
* H7A79_2292: D-alanine--D-alanine ligase family protein [K01921; EC 6.3.2.4]
* alr (H7A79_1501): alanine racemase [K01775; EC 5.1.1.1]
* murF (H7A79_2285): UDP-N-acetylmuramoyl-tripeptide--D-alanyl-D-alanine ligase family protein [K01929; EC 6.3.2.10]
* mraY (H7A79_2286): phospho-N-acetylmuramoyl-pentapeptide-transferase [K01000; EC 2.7.8.13]
* murG (H7A79_2290): undecaprenyldiphospho-muramoylpentapeptide beta-N-acetylglucosaminyltransferase [K02563; EC 2.4.1.227]
